MapMan bin: Lipid metabolism > galactolipid and sulfolipid biosynthesis > UDP-sulfoquinovose synthase
Species: Solanum lycopersicum
Database: MapMan bin assignment (PLAZA 5.0)
Identifier: 5.3.6
Parent bin: Lipid metabolism > galactolipid and sulfolipid biosynthesis

Genes assigned to this bin (1):
- SQD1 (UDP-sulfoquinovose synthase)
